Molybdopterin biosynthesis in Rhizobium gallicum bv. gallicum R602sp

Class: Cofactor biosynthesis. Proteins placed by automatic annotation (unreviewed entries).

Member: molybdopterin synthase (EC 2.8.1.12). Genes: moaE (RGR602_CH01362, A0A0B4WYF6)
  2 [molybdopterin-synthase sulfur-carrier protein]-C-terminal-Gly-aminoethanethioate + cyclic pyranopterin phosphate + H2O = molybdopterin + 2 [molybdopterin-synthase sulfur-carrier protein]-C-terminal Gly-Gly + 2 H(+) [RHEA:26333]
Member: molybdopterin molybdotransferase (EC 2.10.1.1). Genes: moeA (RGR602_CH01973, A0A0B4X466)
  adenylyl-molybdopterin + molybdate = Mo-molybdopterin + AMP + H(+) [RHEA:35047]
Member: GTP 3',8-cyclase (EC 4.1.99.22). Genes: moaA (RGR602_CH02165, A0A0B4X4V6)
  GTP + AH2 + S-adenosyl-L-methionine = (8S)-3',8-cyclo-7,8-dihydroguanosine 5'-triphosphate + 5'-deoxyadenosine + L-methionine + A + H(+) [RHEA:49576]
Member: cyclic pyranopterin monophosphate synthase (EC 4.6.1.17). Genes: moaC (RGR602_CH01972, A0A0B4X433)
  (8S)-3',8-cyclo-7,8-dihydroguanosine 5'-triphosphate = cyclic pyranopterin phosphate + diphosphate [RHEA:49580]
Other members. Genes: moaB (RGR602_CH00933, A0A0B4WXK2)
